One subsystem of EMBL GEMs Pseudobacteroides cellulosolvens ATCC 35603 DSM 2933, a genome-scale metabolic model of Pseudobacteroides cellulosolvens ATCC 35603 DSM 2933: 4 reactions and 4 genes.
The model file names no subsystems; reactions are grouped by the subsystem or pathway that their identifiers have in BiGG, VMH, KEGG or MetaCyc, so a group may be only a fragment of its pathway.

reaction | equation | compartment | EC | gene rule | PMID
Adenylate kinase (Inorganic triphosphate) | AMP + Inorganic triphosphate <=> ADP + Diphosphate | cytosol | 2.7.4.3 | WP_036945057.1 | -
CMP deaminase | CMP + H+ + H2O => Ammonium + UMP | cytosol | 3.5.4.12 | WP_036936813.1 | -
CTP synthase  NH3 | ATP + Ammonium + UTP => ADP + CTP + 2 H+ + Phosphate | cytosol | 6.3.4.2 | WP_036939970.1 | -
5-Methylcytosine aminohydrolase | H+ + H2O + 5-Methylcytosine <=> Ammonium + Thymine | cytosol | 3.5.4.1 | WP_036935869.1 | -

Subsystem: Nucleotide Metabolism